# Alanine, aspartate and glutamate metabolism - Ectopseudomonas hydrolytica
KEGG pathway phf00250
Organism: Ectopseudomonas hydrolytica (Prokaryotes > Bacteria > other Gammaproteobacteria > Ectopseudomonas)
Projected from a reference pathway through KEGG orthologs, so not all of it need apply to this organism.
Only part of this genome's gene assignments is listed here.
Class: Metabolism > Amino acid metabolism

[Reactions]
4-Aminobutanoate <=> Succinate semialdehyde. 4-Aminobutanoate + 2-Oxoglutarate <=> Succinate semialdehyde + L-Glutamate (R01648, EC 2.6.1.19). Catalysed by 5-aminovalerate/4-aminobutyrate aminotransferase: gabT (NLY38_01210).
Succinate semialdehyde => Succinate. Succinate semialdehyde + NAD+ + H2O <=> Succinate + NADH + H+ (R00713, EC 1.2.1.16). Catalysed by succinate-semialdehyde dehydrogenase / glutarate-semialdehyde dehydrogenase: gabD (NLY38_01205).
Succinate semialdehyde => Succinate. Succinate semialdehyde + NADP+ + H2O <=> Succinate + NADPH + H+ (R00714, EC 1.2.1.16, 1.2.1.79). Catalysed by succinate-semialdehyde dehydrogenase / glutarate-semialdehyde dehydrogenase: gabD.
L-Glutamate <=> Ammonia + 2-Oxoglutarate. L-Glutamate + NADP+ + H2O <=> 2-Oxoglutarate + Ammonia + NADPH + H+ (R00248, EC 1.4.1.13, 1.4.1.4). Catalysed by glutamate dehydrogenase (NADP+): gdhA (NLY38_16140); glutamate synthase (NADPH) large chain: gltB (NLY38_02745); glutamate synthase (NADPH) small chain: NLY38_02750.
L-Glutamine + 2-Oxoglutarate => L-Glutamate. 2 L-Glutamate + NADP+ <=> L-Glutamine + 2-Oxoglutarate + NADPH + H+ (R00114, EC 1.4.1.13). Catalysed by glutamate synthase (NADPH) large chain: gltB; glutamate synthase (NADPH) small chain: NLY38_02750.
L-Glutamate => L-Glutamine. ATP + L-Glutamate + Ammonia <=> ADP + Orthophosphate + L-Glutamine (R00253, EC 6.3.1.2). Catalysed by glutamine synthetase: NLY38_03395, NLY38_09840, glnA (NLY38_22910).
L-Glutamine => Ammonia + L-Glutamate. L-Glutamine + H2O <=> L-Glutamate + Ammonia (R00256, EC 3.5.1.2, 6.3.5.5). Catalysed by glutaminase: glsB (NLY38_00675); carbamoyl-phosphate synthase large subunit: carB (NLY38_20570); carbamoyl-phosphate synthase small subunit: carA (NLY38_20575).
L-Glutamine => Carbamoyl phosphate. 2 ATP + L-Glutamine + HCO3- + H2O <=> 2 ADP + Orthophosphate + L-Glutamate + Carbamoyl phosphate (R00575, EC 6.3.5.5). Catalysed by carbamoyl-phosphate synthase large subunit: carB; carbamoyl-phosphate synthase small subunit: carA.
2-Oxoglutaramate => 2-Oxoglutarate. 2-Oxoglutaramate + H2O <=> 2-Oxoglutarate + Ammonia (R00269, EC 3.5.1.3). Catalysed by omega-amidase: NLY38_19920.
L-Glutamine => D-Glucosamine 6-phosphate. L-Glutamine + D-Fructose 6-phosphate <=> L-Glutamate + D-Glucosamine 6-phosphate (R00768, EC 2.6.1.16). Catalysed by glutamine---fructose-6-phosphate transaminase (isomerizing): glmS (NLY38_25330).
L-Glutamine => 5-Phosphoribosylamine. 5-Phosphoribosylamine + Diphosphate + L-Glutamate <=> L-Glutamine + 5-Phospho-alpha-D-ribose 1-diphosphate + H2O (R01072, EC 2.4.2.14). Catalysed by amidophosphoribosyltransferase: purF (NLY38_09445).
(S)-1-Pyrroline-5-carboxylate <=> L-Glutamate. (S)-1-Pyrroline-5-carboxylate + NAD+ + 2 H2O <=> L-Glutamate + NADH + H+ (R00707, EC 1.2.1.88). Catalysed by RHH-type transcriptional regulator, proline utilization regulon repressor / proline dehydrogenase / delta 1-pyrroline-5-carboxylate dehydrogenase: putA (NLY38_05715).
(S)-1-Pyrroline-5-carboxylate <=> L-Glutamate. (S)-1-Pyrroline-5-carboxylate + NADP+ + 2 H2O <=> L-Glutamate + NADPH + H+ (R00708, EC 1.2.1.88). Catalysed by RHH-type transcriptional regulator, proline utilization regulon repressor / proline dehydrogenase / delta 1-pyrroline-5-carboxylate dehydrogenase: putA.
L-Alanine <=> Pyruvate. L-Alanine + 2-Oxoglutarate <=> Pyruvate + L-Glutamate (R00258, EC 2.6.1.2). Catalysed by alanine-synthesizing transaminase: NLY38_10385.
Pyruvate => L-Alanine. L-Alanine + NAD+ + H2O <=> Pyruvate + Ammonia + NADH + H+ (R00396, EC 1.4.1.1). Catalysed by alanine dehydrogenase: ald (NLY38_02295).
2-Oxosuccinamate => Oxaloacetate. 2-Oxosuccinamate + H2O <=> Oxaloacetate + Ammonia (R00348, EC 3.5.1.3). Catalysed by omega-amidase: NLY38_19920.
L-Aspartate <=> Oxaloacetate. L-Aspartate + 2-Oxoglutarate <=> Oxaloacetate + L-Glutamate (R00355, EC 2.6.1.1). Catalysed by aspartate aminotransferase: NLY38_07050.
L-Aspartate => Oxaloacetate. L-Aspartate + H2O + Oxygen <=> Oxaloacetate + Ammonia + Hydrogen peroxide (R00357, EC 1.4.3.16). Catalysed by L-aspartate oxidase: nadB (NLY38_17810).
L-Aspartate => Fumarate. L-Aspartate <=> Fumarate + Ammonia (R00490, EC 4.3.1.1). Catalysed by aspartate ammonia-lyase: aspA (NLY38_00620).
L-Aspartate <=> L-Asparagine. ATP + L-Aspartate + L-Glutamine + H2O <=> AMP + Diphosphate + L-Asparagine + L-Glutamate (R00578, EC 6.3.5.4). Catalysed by asparagine synthase (glutamine-hydrolysing): asnB (NLY38_14415).
N6-(1,2-Dicarboxyethyl)-AMP => Fumarate. N6-(1,2-Dicarboxyethyl)-AMP <=> Fumarate + AMP (R01083, EC 4.3.2.2). Catalysed by adenylosuccinate lyase: purB (NLY38_10990).
L-Aspartate => N-Carbamoyl-L-aspartate. Carbamoyl phosphate + L-Aspartate <=> Orthophosphate + N-Carbamoyl-L-aspartate (R01397, EC 2.1.3.2). Catalysed by aspartate carbamoyltransferase catalytic subunit: NLY38_02040.
L-Aspartate => N-(L-Arginino)succinate. ATP + L-Citrulline + L-Aspartate <=> AMP + Diphosphate + N-(L-Arginino)succinate (R01954, EC 6.3.4.5). Catalysed by argininosuccinate synthase: NLY38_18170.
N-(L-Arginino)succinate => Fumarate. N-(L-Arginino)succinate <=> Fumarate + L-Arginine (R01086, EC 4.3.2.1). Catalysed by argininosuccinate lyase: argH (NLY38_01440).
